EMBL GEMs Neisseria canis ATCC 14687: Lipopolysaccharide Biosynthesis / Recycling
Organism: Neisseria canis ATCC 14687
36 reactions and 25 genes.
The model file names no subsystems; reactions are grouped by the subsystem or pathway that their identifiers have in BiGG, VMH, KEGG or MetaCyc, so a group may be only a fragment of its pathway.

- D-Arabinose 5-phosphate + H2O + Phosphoenolpyruvate -> 3-Deoxy-D-manno-octulosonate 8-phosphate + Phosphate in the cytosol. 3-deoxy -D-manno-octulosonic -acid 8-phosphate synthase (EC 2.5.1.55), encoded by WP_085417428.1.
- H2O + 3-Deoxy-D-manno-octulosonate 8-phosphate -> 3-Deoxy-D-manno-2-octulosonate + Phosphate in the cytosol. 3-deoxy-manno-octulosonate-8-phosphatase (EC 3.1.3.45), encoded by WP_085415358.1.
- CTP + 3-Deoxy-D-manno-2-octulosonate -> CMP-3-deoxy-D-manno-octulosonate + Diphosphate in the cytosol. 3-deoxy-manno-octulosonate cytidylyltransferase (EC 2.7.7.38), encoded by WP_085416187.1.
- CMP-3-deoxy-D-manno-octulosonate + 2,3,2'3'-Tetrakis(beta-hydroxymyristoyl)-D-glucosaminyl-1,6-beta-D-glucosamine 1,4'-bisphosphate -> CMP + H+ + KDO-lipid IV(A) in the cytosol. 3-deoxy-D-manno-octulosonic acid transferase (EC 2.4.99.12), encoded by WP_085415517.1.
- CMP-3-deoxy-D-manno-octulosonate + KDO-lipid IV(A) -> CMP + H+ + KDO(2)-lipid IV(A) in the cytosol. 3-deoxy-D-manno-octulosonic acid transferase (EC 2.4.99.13), encoded by WP_085415517.1.
- Dodecanoyl-ACP (n-C12:0ACP) + KDO(2)-lipid IV(A) -> Acyl carrier protein + KDO(2)-lipid IV(A) with laurate in the cytosol. Endotoxin Synthesis (lauroyl transferase) (EC 2.3.1.241), encoded by WP_085415352.1.
- (R)-3-Hydroxytetradecanoyl-[acyl-carrier protein] + UDP-N-acetyl-D-glucosamine <-> Acyl carrier protein + UDP-3-O-(3-hydroxytetradecanoyl)-N-acetylglucosamine in the cytosol. UDP-N-acetylglucosamine acyltransferase (EC 2.3.1.129), encoded by WP_085416386.1 or (WP_009117440.1 and WP_085416386.1).
- H2O + UDP-3-O-(3-hydroxytetradecanoyl)-N-acetylglucosamine -> Acetate + UDP-3-O-(3-hydroxytetradecanoyl)-D-glucosamine in the cytosol. UDP-3-O-acetylglucosamine deacetylase (EC 3.5.1.108), encoded by WP_085416081.1.
- (R)-3-Hydroxytetradecanoyl-[acyl-carrier protein] + UDP-3-O-(3-hydroxytetradecanoyl)-D-glucosamine -> Acyl carrier protein + H+ + UDP-2,3-bis(3-hydroxytetradecanoyl)glucosamine in the cytosol. UDP-3-O-(3-hydroxymyristoyl)glucosamine acyltransferase (EC 2.3.1.191), encoded by WP_085416414.1.
- 2,3-Bis(3-hydroxytetradecanoyl)-beta-D-glucosaminyl 1-phosphate + UDP-2,3-bis(3-hydroxytetradecanoyl)glucosamine -> H+ + Lipid A Disaccharide + UDP in the cytosol. Lipid A disaccaride synthase (EC 2.4.1.182), encoded by WP_085416388.1.
- ATP + Lipid A Disaccharide -> ADP + H+ + 2,3,2'3'-Tetrakis(beta-hydroxymyristoyl)-D-glucosaminyl-1,6-beta-D-glucosamine 1,4'-bisphosphate in the cytosol. Tetraacyldisaccharide 4'kinase (EC 2.7.1.130), encoded by WP_085416190.1.
- H2O + UDP-2,3-bis(3-hydroxytetradecanoyl)glucosamine -> 2 H+ + 2,3-Bis(3-hydroxytetradecanoyl)-beta-D-glucosaminyl 1-phosphate + UMP in the cytosol. UDP-sugar hydrolase (EC 3.6.1.54), encoded by WP_085415775.1 or WP_085417151.1.
- KDO(2)-lipid IV(A) with laurate + Myristoyl-ACP (n-C14:0ACP) -> Acyl carrier protein + KDO(2)-lipid (A) in the cytosol. Endotoxin Synthesis (myristoyl transferase) (EC 2.3.1.243), no gene assigned.
- ADP-L-glycero-D-manno-heptose + KDO(2)-lipid (A) -> ADP + H+ + Heptosyl-kdo2-lipidA in the cytosol. Heptosyltransferase I (LPS core synthesis) (EC 2.4), encoded by WP_085416093.1.
- ADP-L-glycero-D-manno-heptose + Heptosyl-kdo2-lipidA -> ADP + H+ + Heptosyl-heptosyl-kdo2-lipidA in the cytosol. Heptosyltransferase II (LPS core synthesis) (EC 2), encoded by WP_085416284.1.
- ATP + Heptosyl-heptosyl-kdo2-lipidA -> ADP + H+ + Phospho-heptosyl-heptosyl-kdo2-lipidA in the cytosol. LPS heptose kinase I (LPS core synthesis), no gene assigned.
- ADP-L-glycero-D-manno-heptose + Phospho-heptosyl-heptosyl-kdo2-lipidA -> ADP + H+ + Heptosyl-phospho-heptosyl-heptosyl-kdo2-lipidA in the cytosol. Heptosyltransferase III (LPS core synthesis), encoded by WP_085416392.1.
- ATP + Heptosyl-phospho-heptosyl-heptosyl-kdo2-lipidA -> ADP + H+ + Phospho-heptosyl-phospho-heptosyl-heptosyl-kdo2-lipidA in the cytosol. LPS heptose kinase II (LPS core synthesis), no gene assigned.
- CMP-3-deoxy-D-manno-octulosonate + Phospho-heptosyl-phospho-heptosyl-heptosyl-kdo2-lipidA -> CMP + H+ + Kdo-phospho-heptosyl-phospho-heptosyl-heptosyl-kdo2-lipidA in the cytosol. 3-deoxy-D-manno-octulosonic acid transferase III (LPS core biosynthesis), no gene assigned.
- DTDP-L-rhamnose + Kdo-phospho-heptosyl-phospho-heptosyl-heptosyl-kdo2-lipidA -> DTDP + H+ + Inner core oligosaccharide lipid A (E coli) in the cytosol. Rhamnosyltransferase I (LPS core biosynthesis), encoded by WP_085416521.1.
- Inner core oligosaccharide lipid A (E coli) + UDPglucose -> Glucosyl-inner core oligosaccharide lipid A + H+ + UDP in the cytosol. Glucosyltransferase I (LPS core synthesis), no gene assigned.
- Glucosyl-inner core oligosaccharide lipid A + UDPglucose -> Galactosyl-glucosyl-inner core oligosaccharide lipid A + H+ + UDP in the cytosol. Galactosyltransferase I (LPS core synthesis), no gene assigned.
- Galactosyl-glucosyl-inner core oligosaccharide lipid A + UDPglucose -> Glucosyl-galactosyl-glucosyl-inner core oligosaccharide lipid A + H+ + UDP in the cytosol. Glucosyltransferase II (LPS core synthesis), no gene assigned.
- Glucosyl-galactosyl-glucosyl-inner core oligosaccharide lipid A + UDPglucose -> Glucosyl-glucosyl-galactosyl-glucosyl-inner core oligosaccharide lipid A + H+ + UDP in the cytosol. Glucosyltransferase III (LPS core synthesis), no gene assigned.
- ADP-L-glycero-D-manno-heptose + Glucosyl-glucosyl-galactosyl-glucosyl-inner core oligosaccharide lipid A -> ADP + Core oligosaccharide lipid A + H+ in the cytosol. Heptosyltransferase IV (LPS core synthesis) (EC 2.4.1.56), encoded by WP_085416519.1.
- ATP [cytosol] + Core oligosaccharide lipid A [cytosol] + H2O [cytosol] -> ADP [cytosol] + H+ [cytosol] + Phosphate [cytosol] + Core oligosaccharide lipid A [periplasm]. Core oligosaccharide lipid A transport via ABC system (periplasm), encoded by WP_085416524.1.
- Core oligosaccharide lipid A [periplasm] -> Core oligosaccharide lipid A [extracellular space]. Core oligosaccharide lipid A transport via vector (periplasm to extracellular), no gene assigned.
- ATP [cytosol] + H2O [cytosol] + KDO(2)-lipid (A) [cytosol] -> ADP [cytosol] + H+ [cytosol] + Phosphate [cytosol] + KDO(2)-lipid (A) [periplasm]. Lipid A transport via ABC system (periplasm), encoded by WP_085416524.1 or WP_085417282.1.
- ATP [cytosol] + H2O [cytosol] + KDO(2)-lipid (A) [periplasm] -> ADP [cytosol] + H+ [cytosol] + Phosphate [cytosol] + KDO(2)-lipid (A) [extracellular space]. Lipid A transport via ABC system (periplasm to extracellular), no gene assigned.
- KDO(2)-lipid (A) + Phosphatidylethanolamine (dihexadec-9enoyl, n-C16:1) -> 1,2-Diacyl-sn-glycerol (dihexadec-9-enoyl, n-C16:1) + Phosphoethanolamine KDO(2)-lipid (A) in the periplasm. Phosphoethanolamine transferase (c-C16:1), no gene assigned.
- Phosphoethanolamine KDO(2)-lipid (A) [periplasm] -> Phosphoethanolamine KDO(2)-lipid (A) [extracellular space]. Phosphoethanolamine lipid A transport via vector (periplasm to extracellular), no gene assigned.
- Sedoheptulose 7-phosphate -> D-Glycero-D-manno-heptose 7-phosphate in the cytosol. Sedoheptulose 7-phosphate isomerase (EC 5.3.1.28), encoded by WP_009117276.1 or WP_085415384.1.
- ATP + D-Glycero-D-manno-heptose 7-phosphate -> ADP + D-Glycero-D-manno-heptose 1,7-bisphosphate + H+ in the cytosol. D-glycero-D-manno-heptose 7-phosphate kinase, encoded by WP_085416272.1 or WP_085416560.1.
- D-Glycero-D-manno-heptose 1,7-bisphosphate + H2O -> D-Glycero-D-manno-heptose 1-phosphate + Phosphate in the cytosol. D-glycero-D-manno-heptose 1,7-bisphosphate phosphatase, no gene assigned.
- ATP + D-Glycero-D-manno-heptose 1-phosphate + H+ -> ADP-D-glycero-D-manno-heptose + Diphosphate in the cytosol. D-glycero-D-manno-hepose 1-phosphate adenyltransferase (EC 2.7.7.70), encoded by WP_085416272.1 or WP_085416560.1.
- ADP-D-glycero-D-manno-heptose -> ADP-L-glycero-D-manno-heptose in the cytosol. ADP-D-glycero-D-manno-heptose epimerase (EC 5.1.3.20), encoded by WP_085416274.1.

Genes: WP_085416274.1, WP_085416524.1, WP_085415352.1, WP_085416272.1, WP_085416560.1, WP_085416093.1, WP_085416284.1, WP_085416392.1, WP_085416519.1, WP_085416187.1, WP_085415358.1, WP_085417428.1, WP_085417282.1, WP_085416388.1, WP_085415517.1, WP_085416521.1, WP_009117276.1, WP_085415384.1, WP_085416190.1, WP_085416414.1, WP_085416386.1, WP_009117440.1, WP_085416081.1, WP_085415775.1, WP_085417151.1